DNA replication in Nonomuraea endophytica

Class: Genetic information processing. Proteins placed by automatic annotation (unreviewed entries).

Member: ribonucleoside-diphosphate reductase (EC 1.17.4.1). Genes: HNR40_003415 (A0A7W8A1T3), HNR40_010340 (A0A7W8AFN5), HNR40_010341 (A0A7W8AGQ7)
  a 2'-deoxyribonucleoside 5'-diphosphate + [thioredoxin]-disulfide + H2O = a ribonucleoside 5'-diphosphate + [thioredoxin]-dithiol [RHEA:23252]
